Organism: Blautia obeum A2-162. Proteins placed by automatic annotation (unreviewed entries).

Sub-pathway: L-isoleucine from 2-oxobutanoate
Step 1 of 4: acetolactate synthase (EC 2.2.1.6). Genes: CK5_23580 (D4LSC5), CK5_31310 (D4LU93), CK5_05920 (D4LX04)
  2 pyruvate + H(+) = (2S)-2-acetolactate + CO2 [RHEA:25249]
Step 2 of 4: ketol-acid reductoisomerase (NADP(+)) (EC 1.1.1.86); ketol-acid reductoisomerase [NAD(P)(+)] (EC 1.1.1.383). Genes: ilvC (CK5_31300, D4LU92)
  (2R)-2,3-dihydroxy-3-methylbutanoate + NADP(+) = (2S)-2-acetolactate + NADPH + H(+) [RHEA:22068]
  (2R,3R)-2,3-dihydroxy-3-methylpentanoate + NADP(+) = (S)-2-ethyl-2-hydroxy-3-oxobutanoate + NADPH + H(+) [RHEA:13493]
Step 3 of 4: dihydroxy-acid dehydratase (EC 4.2.1.9). Genes: ilvD (CK5_23570, D4LSC4)
  (2R)-2,3-dihydroxy-3-methylbutanoate = 3-methyl-2-oxobutanoate + H2O [RHEA:24809]
  (2R,3R)-2,3-dihydroxy-3-methylpentanoate = (S)-3-methyl-2-oxopentanoate + H2O [RHEA:27694]
Step 4 of 4: branched-chain-amino-acid transaminase (EC 2.6.1.42). Genes: CK5_02980 (D4LWB8)
  L-isoleucine + 2-oxoglutarate = (S)-3-methyl-2-oxopentanoate + L-glutamate [RHEA:24801]
  L-valine + 2-oxoglutarate = 3-methyl-2-oxobutanoate + L-glutamate [RHEA:24813]
  L-leucine + 2-oxoglutarate = 4-methyl-2-oxopentanoate + L-glutamate [RHEA:18321]

Pathway: L-isoleucine biosynthesis (amino-acid biosynthesis) in Blautia obeum A2-162.
